Organism: Mammaliicoccus stepanovicii. Proteins placed by automatic annotation (unreviewed entries).

Sub-pathway: D-glyceraldehyde 3-phosphate and glycerone phosphate from D-tagatose 6-phosphate
Step 1 of 2: tagatose-6-phosphate kinase (EC 2.7.1.144). Genes: lacC_1 (SAMEA4384403_00249, A0A239YCD2), lacC_2 (SAMEA4384403_02117, A0A240A1E2)
  D-tagatofuranose 6-phosphate + ATP = D-tagatofuranose 1,6-bisphosphate + ADP + H(+) [RHEA:12420]
Step 2 of 2: tagatose-bisphosphate aldolase (EC 4.1.2.40). Genes: lacD (SAMEA4384403_00250, A0A239YE68)
  D-tagatofuranose 1,6-bisphosphate = D-glyceraldehyde 3-phosphate + dihydroxyacetone phosphate [RHEA:22948]

Pathway: D-tagatose 6-phosphate degradation (carbohydrate metabolism) in Mammaliicoccus stepanovicii.
